Cyanoamino acid metabolism - Acinetobacter calcoaceticus
KEGG pathway acal00460
Organism: Acinetobacter calcoaceticus (Prokaryotes > Bacteria > other Gammaproteobacteria > Acinetobacter)
The steps and any description are KEGG's general ones. This genome's genes are matched to them by orthology.
Class: Metabolism > Metabolism of other amino acids

## Reactions
  L-Asparagine => L-Aspartate. L-Asparagine + H2O <=> L-Aspartate + Ammonia (R00485, EC 3.5.1.1). Catalysed by L-asparaginase: BUM88_02085.
  3-Cyano-L-alanine => gamma-Glutamyl-beta-cyanoalanine. 3-Cyano-L-alanine + L-Glutamate <=> gamma-Glutamyl-beta-cyanoalanine + H2O (R03970, EC 2.3.2.2). Catalysed by gamma-glutamyltranspeptidase / glutathione hydrolase: BUM88_04310.
  3-Aminopropiononitrile => gamma-Glutamyl-beta-aminopropiononitrile. 3-Aminopropiononitrile + L-Glutamate <=> gamma-Glutamyl-beta-aminopropiononitrile + H2O (R03971, EC 2.3.2.2). Catalysed by gamma-glutamyltranspeptidase / glutathione hydrolase: BUM88_04310.
  Glycine <=> L-Serine. 5,10-Methylenetetrahydrofolate + Glycine + H2O <=> Tetrahydrofolate + L-Serine (R00945, EC 2.1.2.1). Catalysed by glycine hydroxymethyltransferase: glyA (BUM88_13210).
